Lipid IV(A) biosynthesis in Ectopseudomonas chengduensis

Class: Glycolipid biosynthesis. Proteins placed by automatic annotation (unreviewed entries).

Sub-pathway: lipid IV(A) from (3R)-3-hydroxytetradecanoyl-[acyl-carrier-protein] and UDP-N-acetyl-alpha-D-glucosamine
Step 1 of 6: acyl-[acyl-carrier-protein]--UDP-N-acetylglucosamine O-acyltransferase (EC 2.3.1.129). Genes: lpxA (SAMN05216576_11848, A0A1G6VBC2)
  a (3R)-hydroxyacyl-[ACP] + UDP-N-acetyl-alpha-D-glucosamine = a UDP-3-O-[(3R)-3-hydroxyacyl]-N-acetyl-alpha-D-glucosamine + holo-[ACP] [RHEA:67812]
Step 2 of 6: UDP-3-O-acyl-N-acetylglucosamine deacetylase (EC 3.5.1.108). Genes: lpxC (SAMN05216576_110116, A0A1G6RU63)
  a UDP-3-O-[(3R)-3-hydroxyacyl]-N-acetyl-alpha-D-glucosamine + H2O = a UDP-3-O-[(3R)-3-hydroxyacyl]-alpha-D-glucosamine + acetate [RHEA:67816]
Step 4 of 6: UDP-2,3-diacylglucosamine diphosphatase (EC 3.6.1.54). Genes: lpxH (SAMN05216576_103179, A0A1G6LUV4)
  UDP-2-N,3-O-bis[(3R)-3-hydroxytetradecanoyl]-alpha-D-glucosamine + H2O = 2-N,3-O-bis[(3R)-3-hydroxytetradecanoyl]-alpha-D-glucosaminyl 1-phosphate + UMP + 2 H(+) [RHEA:25213]
Step 6 of 6: tetraacyldisaccharide 4'-kinase (EC 2.7.1.130). Genes: lpxK (SAMN05216576_114136, A0A1G6TVV8)
  a lipid A disaccharide + ATP = a lipid IVA + ADP + H(+) [RHEA:67840]
